A KEGG organism pathway
Organism: Daphnia pulicaria (Eukaryotes > Animals > other Arthropods > Crustaceans)
The steps and any description are KEGG's general ones. This genome's genes are matched to them by orthology.

Reaction sequence 1 (genes listed for only part of it):
1. Ammonia => L-Glutamine. ATP + L-Glutamate + Ammonia <=> ADP + Orthophosphate + L-Glutamine (R00253, EC 6.3.1.2). Catalysed by glutamine synthetase: 124329147.
2. L-Glutamine => Carbamoyl phosphate. 2 ATP + L-Glutamine + HCO3- + H2O <=> 2 ADP + Orthophosphate + L-Glutamate + Carbamoyl phosphate (R00575, EC 6.3.5.5). Catalysed by carbamoyl-phosphate synthase / aspartate carbamoyltransferase / dihydroorotase: rudimentary (124326971).
3. Carbamoyl phosphate => L-Citrulline. Reaction R01398. No gene is listed for this step.
4. L-Citrulline => N-(L-Arginino)succinate. ATP + L-Citrulline + L-Aspartate <=> AMP + Diphosphate + N-(L-Arginino)succinate (R01954, EC 6.3.4.5). Catalysed by argininosuccinate synthase: Ass (124327184).
5. N-(L-Arginino)succinate => L-Arginine. N-(L-Arginino)succinate <=> Fumarate + L-Arginine (R01086, EC 4.3.2.1). Catalysed by argininosuccinate lyase: Argl (124342700).
6. L-Arginine => CO2 + Ammonia. Reaction R13308. No gene is listed for this step.

Further reactions:
  N-Acetylornithine => L-Ornithine. N-Acetylornithine + H2O <=> Acetate + L-Ornithine (R00669, EC 3.5.1.14). Catalysed by aminoacylase: 124315722.
  L-Arginine => L-Ornithine + Urea. L-Arginine + H2O <=> L-Ornithine + Urea (R00551, EC 3.5.3.1). Catalysed by arginase: arg (124328355).
  L-Glutamate <=> Ammonia. L-Glutamate + NAD+ + H2O <=> 2-Oxoglutarate + Ammonia + NADH + H+ (R00243, EC 1.4.1.3). Catalysed by glutamate dehydrogenase (NAD(P)+): Gdh (124348941).
  L-Glutamate <=> Ammonia. L-Glutamate + NADP+ + H2O <=> 2-Oxoglutarate + Ammonia + NADPH + H+ (R00248, EC 1.4.1.3). Catalysed by glutamate dehydrogenase (NAD(P)+): Gdh.
  L-Arginine <=> L-Citrulline. 2 L-Arginine + 4 Oxygen + 3 NADPH + 3 H+ <=> 2 Nitric oxide + 2 L-Citrulline + 3 NADP+ + 4 H2O (R00557, EC 1.14.13.39). Catalysed by nitric-oxide synthase, brain: Nos (124310869); nitric-oxide synthase, inducible: 124340826.
  L-Glutamine => Ammonia. L-Glutamine + H2O <=> L-Glutamate + Ammonia (R00256, EC 3.5.1.2, 6.3.5.5). Catalysed by glutaminase: GLS (124337471); carbamoyl-phosphate synthase / aspartate carbamoyltransferase / dihydroorotase: rudimentary.
  2-Oxoglutarate => L-Glutamate. L-Alanine + 2-Oxoglutarate <=> Pyruvate + L-Glutamate (R00258, EC 2.6.1.2). Catalysed by alanine transaminase: 124344138.
  2-Oxoglutarate => L-Glutamate. L-Aspartate + 2-Oxoglutarate <=> Oxaloacetate + L-Glutamate (R00355, EC 2.6.1.1). Catalysed by aspartate aminotransferase, cytoplasmic: Got1 (124341700); aspartate aminotransferase, mitochondrial: Got2 (124336241).

The pathway described above: Arginine biosynthesis - Daphnia pulicaria
KEGG pathway dpz00220
Class: Metabolism > Amino acid metabolism
